Tropane, piperidine and pyridine alkaloid biosynthesis in Malassezia globosa (strain ATCC MYA-4612 / CBS 7966)
Subsystem of Path2Models BMID000000141859, a genome-scale metabolic model of Malassezia globosa (strain ATCC MYA-4612 / CBS 7966). It holds 2 reactions and 3 genes.
The model assigns no subsystems; reactions are grouped by the KEGG pathway of their KEGG reaction, so a group may be only a fragment of its pathway. Arrows are two-way because the pipeline did not curate directions.

reaction | equation | compartment | EC | gene rule | PMID
MNXR32168_i: L-Phenylalanine:2-oxoglutarate aminotransferase | 2-oxoglutarate + L-phenylalanine <=> keto-phenylpyruvate + L-glutamate | intracellular | 2.6.1.1, 2.6.1.24, 2.6.1.42, 2.6.1.5, 2.6.1.57, 2.6.1.58, 2.6.1.60, 2.6.1.7, 2.6.1.9 | MGL_3232 or MGL_0869 or MGL_3528 | -
MNXR8072_i: L-phenylalanine:pyruvate aminotransferase | pyruvate + L-phenylalanine <=> keto-phenylpyruvate + L-alanine zwitterion | intracellular | 2.6.1.58 | MGL_0869 or MGL_3232 or MGL_3528 | -